Pathway: Bacterial secretion system - Brevundimonas intermedia
KEGG pathway bir03070
Organism: Brevundimonas intermedia (Prokaryotes > Bacteria > Alphaproteobacteria > Brevundimonas)
Genes are placed on KEGG's reference pathway by orthology. The organism may not use every step.
Only part of this genome's gene assignments is listed here.
Class: Environmental Information Processing > Membrane transport

[Genes]
- gspD (ACETKC_06760): general secretion pathway protein D [K02453]
- gspE (ACETKC_06765): general secretion pathway protein E [K02454; EC 7.4.2.8]
- gspF (ACETKC_06770): general secretion pathway protein F [K02455]
- gspG (ACETKC_06775): general secretion pathway protein G [K02456]
- gspI (ACETKC_06785): general secretion pathway protein I [K02458]
- gspJ (ACETKC_06790): general secretion pathway protein J [K02459]
- gspK (ACETKC_06795): general secretion pathway protein K [K02460]
- gspL (ACETKC_06800): general secretion pathway protein L [K02461]
- gspM (ACETKC_06805): general secretion pathway protein M [K02462]
- secA (ACETKC_00575): preprotein translocase subunit SecA [K03070; EC 7.4.2.8]
- secB (ACETKC_17140): preprotein translocase subunit SecB [K03071]
- secE (ACETKC_10825): preprotein translocase subunit SecE [K03073]
- secF (ACETKC_06985): preprotein translocase subunit SecF [K03074]
- secG (ACETKC_09660): preprotein translocase subunit SecG [K03075]
- secY (ACETKC_05665): preprotein translocase subunit SecY [K03076]
- ffh (ACETKC_15455): signal recognition particle subunit SRP54 [K03106; EC 3.6.5.4]
- ftsY (ACETKC_00280): fused signal recognition particle receptor [K03110]
- tatB (ACETKC_08695): sec-independent protein translocase protein TatB [K03117]
- tatC (ACETKC_08690): sec-independent protein translocase protein TatC [K03118]
- virB10 (ACETKC_11725): type IV secretion system protein VirB10 [K03195]
- virB11 (ACETKC_11730): type IV secretion system protein VirB11 [K03196; EC 7.4.2.8]
- ACETKC_11700: type IV secretion system protein [K03200]
- yajC (ACETKC_06975): preprotein translocase subunit YajC [K03210]
- yidC (ACETKC_16360): YidC/Oxa1 family membrane protein insertase [K03217]
